Organism: Candidatus Palibaumannia cicadellinicola. Proteins placed by automatic annotation (unreviewed entries).

Sub-pathway: CDP-diacylglycerol from sn-glycerol 3-phosphate
Step 1 of 3: glycerol-3-phosphate 1-O-acyltransferase (EC 2.3.1.15). Genes: plsB (AB162_019, A0A0K2BKC0)
  sn-glycerol 3-phosphate + an acyl-CoA = a 1-acyl-sn-glycero-3-phosphate + CoA [RHEA:15325]
Step 2 of 3: 1-acylglycerol-3-phosphate O-acyltransferase (EC 2.3.1.51). Genes: plsC (AB162_568, A0A0K2BLE4)
  a 1-acyl-sn-glycero-3-phosphate + an acyl-CoA = a 1,2-diacyl-sn-glycero-3-phosphate + CoA [RHEA:19709]
Step 3 of 3: phosphatidate cytidylyltransferase (EC 2.7.7.41). Genes: cdsA (AB162_482, A0A0K2BL72)
  a 1,2-diacyl-sn-glycero-3-phosphate + CTP + H(+) = a CDP-1,2-diacyl-sn-glycerol + diphosphate [RHEA:16229]

Pathway: CDP-diacylglycerol biosynthesis (phospholipid metabolism) in Candidatus Palibaumannia cicadellinicola.
